EMBL GEMs Lactobacillus vini DSM 20605: Galactose metabolism
Organism: Lactobacillus vini DSM 20605
3 reactions and 1 gene.
The model file names no subsystems; reactions are grouped by the subsystem or pathway that their identifiers have in BiGG, VMH, KEGG or MetaCyc, so a group may be only a fragment of its pathway.

- Alpha-D-Galactose 1-phosphate + H+ + UTP ⇌ Diphosphate + UDPgalactose in the cytosol. Galactose 1 phosphate uridylyltransferase (EC 2.7.7.64), encoded by WP_010581380.1.
- H2O + Tryptophanyl-beta-D-glucuronide → D-Glucuronate + H+ + L-Tryptophan in the cytosol. Beta-glucuronidase (tryptophanyl), no gene assigned.
- L-Tryptophan + UDP-D-glucuronate ⇌ UDP + Tryptophanyl-beta-D-glucuronide in the cytosol. Glucuronosyltransferase (tryptophanyl), no gene assigned.